Transport in Vibrio natriegens NBRC 15636 = ATCC 14048 = DSM 759
Subsystem of model_violacein_fad (27410/group-assignment-2021-group_1_vibrio_natriegens_2021), a genome-scale metabolic model of Vibrio natriegens NBRC 15636 = ATCC 14048 = DSM 759. It holds 142 reactions and 192 genes.
The model file names no subsystems; reactions are grouped by the subsystem or pathway that their identifiers have in BiGG, VMH, KEGG or MetaCyc, so a group may be only a fragment of its pathway.

1. 2  hydroxymethyl phenol transport inout via proton symport
   H+ [extracellular space] + 2 Hydroxymethyl phenol [extracellular space] <-> H+ [cytosol] + 2 Hydroxymethyl phenol [cytosol]

2. 4-hydroxy-L-threonine transport
   4-Hydroxy-L-threonine [extracellular space] <-> 4-Hydroxy-L-threonine [periplasm]
   Genes: WP_020333911.1 or WP_020335310.1

3. N-Acetyl-D-glucosamine transport via PEP:Pyr PTS
   Phosphoenolpyruvate [cytosol] + N-Acetyl-D-glucosamine [extracellular space] -> N-Acetyl-D-glucosamine 6-phosphate [cytosol] + Pyruvate [cytosol]
   Genes: WP_020333479.1 or (WP_005382043.1 and WP_014231135.1 and WP_020333346.1) or (WP_014231135.1 and WP_014233083.1 and WP_020335921.1) or (WP_005382043.1 and WP_014231102.1 and WP_020333346.1 and WP_020335630.1)

4. Adenosine transport in via proton symport
   Adenosine [extracellular space] + H+ [extracellular space] -> Adenosine [cytosol] + H+ [cytosol]
   Genes: WP_014232868.1

5. L-alanine transport via ABC system
   ATP [cytosol] + H2O [cytosol] + L-Alanine [extracellular space] -> ADP [cytosol] + L-Alanine [cytosol] + H+ [cytosol] + Phosphate [cytosol]
   Genes: (WP_014233946.1 and WP_020334353.1 and WP_020334354.1) or (WP_014233946.1 and WP_014233948.1 and WP_020333223.1 and WP_020333761.1)

6. L-arabinose transport via ABC system, EC 3.6.3.17
   ATP [cytosol] + H2O [cytosol] + L-Arabinose [extracellular space] -> ADP [cytosol] + L-Arabinose [cytosol] + H+ [cytosol] + Phosphate [cytosol]
   Genes: WP_014235069.1 and WP_014235070.1 and WP_020334998.1

7. L-arabinose transport via proton symport
   L-Arabinose [extracellular space] + H+ [extracellular space] <-> L-Arabinose [cytosol] + H+ [cytosol]
   Genes: WP_020335004.1

8. Arbutin transport via PEPPyr PTS
   Phosphoenolpyruvate [cytosol] + Arbutin [extracellular space] -> Arbutin 6-phosphate [cytosol] + Pyruvate [cytosol]
   Genes: WP_014233083.1 and WP_020333854.1 and WP_020335921.1

9. L-aspartate transport via ABC system, EC 3.6.3.21
   ATP [cytosol] + H2O [cytosol] + L-Aspartate [extracellular space] -> ADP [cytosol] + L-Aspartate [cytosol] + H+ [cytosol] + Phosphate [cytosol]
   Genes: WP_020334934.1 and WP_020336404.1

10. L aspartate reversible transport via proton symport
   L-Aspartate [extracellular space] + H+ [extracellular space] <-> L-Aspartate [cytosol] + H+ [cytosol]
   Genes: WP_014234981.1

11. Cadminum transport out via antiport
   Cadmium [cytosol] + H+ [extracellular space] + Potassium [extracellular space] -> H+ [cytosol] + Potassium [cytosol] + Cadmium [extracellular space]
   Genes: WP_024373004.1

12. Cellobiose transport via ATP transporter
   ATP [cytosol] + H2O [cytosol] + Cellobiose [extracellular space] -> ADP [cytosol] + H+ [cytosol] + Phosphate [cytosol] + Cellobiose [cytosol]
   Genes: (WP_014232909.1 and WP_014232911.1) or (WP_014232910.1 and WP_020335710.1)

13. Choline transport via ABC system
   ATP [cytosol] + H2O [cytosol] + Choline [extracellular space] -> ADP [cytosol] + Choline [cytosol] + H+ [cytosol] + Phosphate [cytosol]
   Genes: WP_020335180.1

14. Choline sulfate transport in via ABC system
   ATP [cytosol] + H2O [cytosol] + Choline sulfate [extracellular space] -> ADP [cytosol] + H+ [cytosol] + Phosphate [cytosol] + Choline sulfate [cytosol]
   Genes: WP_020335180.1

15. Cobalt transport via ABC system
   ATP [cytosol] + H2O [cytosol] + Co2+ [extracellular space] -> ADP [cytosol] + Co2+ [cytosol] + H+ [cytosol] + Phosphate [cytosol]
   Genes: WP_014231806.1

16. L-carnitine transport via ABC system
   ATP [cytosol] + H2O [cytosol] + L-Carnitine [extracellular space] -> ADP [cytosol] + L-Carnitine [cytosol] + H+ [cytosol] + Phosphate [cytosol]
   Genes: WP_020335180.1

17. Chromate transport out via proton antiport
   H+ [extracellular space] + Chromate [cytosol] -> H+ [cytosol] + Chromate [extracellular space]
   Genes: WP_014231723.1 or WP_020333210.1

18. Cytidine transport in via proton symport
   Cytidine [extracellular space] + H+ [extracellular space] -> Cytidine [cytosol] + H+ [cytosol]
   Genes: WP_014232868.1

19. Diacetyl transport out via proton antiport
   H+ [extracellular space] + Diacetyl [cytosol] -> H+ [cytosol] + Diacetyl [extracellular space]

20. D-alanine transport via proton symport
   D-Alanine [extracellular space] + H+ [extracellular space] <-> D-Alanine [cytosol] + H+ [cytosol]
   Genes: WP_014230840.1 or WP_020333658.1 or WP_020335983.1

21. Dipeptide transport via ABC system  cgly
   ATP [cytosol] + H2O [cytosol] + Cys-Gly [extracellular space] -> ADP [cytosol] + Cys-Gly [cytosol] + H+ [cytosol] + Phosphate [cytosol]
   Genes: WP_020335615.1 and WP_020335709.1 and WP_020335711.1

22. Ethanolamine transport inout via proton symport
   Ethanolamine [extracellular space] + H+ [extracellular space] -> Ethanolamine [cytosol] + H+ [cytosol]
   Genes: WP_020334399.1

23. Iron (II) transport via ABC system
   ATP [cytosol] + H2O [cytosol] + Fe2+ [extracellular space] -> ADP [cytosol] + Fe2+ [cytosol] + H+ [cytosol] + Phosphate [cytosol]
   Genes: WP_014231158.1 or WP_020333924.1 or WP_020335453.1 or WP_020336312.1

24. Iron (III) transport via ABC system, EC 3.6.3.30
   ATP [cytosol] + H2O [cytosol] + Fe3+ [extracellular space] -> ADP [cytosol] + Fe3+ [cytosol] + H+ [cytosol] + Phosphate [cytosol]
   Genes: WP_014231806.1 or WP_014231883.1 or WP_020335453.1

25. Iron  III  dicitrate transport via ABC system
   ATP [cytosol] + H2O [cytosol] + 2 Citrate [extracellular space] + Fe3+ [extracellular space] -> ADP [cytosol] + 2 Citrate [cytosol] + Fe3+ [cytosol] + H+ [cytosol] + Phosphate [cytosol]
   Genes: WP_020333135.1 or WP_020333136.1 or WP_024373093.1 or WP_049873777.1 or (WP_020333135.1 and WP_020333136.1) or (WP_020333135.1 and WP_024373093.1) or (WP_020333136.1 and WP_024373093.1) or (WP_020333135.1 and WP_020333136.1 and WP_024373093.1)

26. D-fructose transport via PEP:Pyr PTS
   Phosphoenolpyruvate [cytosol] + D-Fructose [extracellular space] -> D-Fructose 1-phosphate [cytosol] + Pyruvate [cytosol]
   Genes: WP_014233081.1 or WP_020334938.1 or (WP_014233083.1 and WP_020335921.1) or (WP_014233081.1 and WP_014233083.1 and WP_020335921.1) or (WP_005382043.1 and WP_020333346.1 and WP_020334937.1 and WP_020334938.1)

27. Fumarate reversible transport via symport
   Fumarate [extracellular space] + H+ [extracellular space] <-> Fumarate [cytosol] + H+ [cytosol]
   Genes: WP_020333679.1 or WP_020334774.1

28. D-galactose transport via ABC system, EC 3.6.3.17
   ATP [cytosol] + H2O [cytosol] + D-Galactose [extracellular space] -> ADP [cytosol] + D-Galactose [cytosol] + H+ [cytosol] + Phosphate [cytosol]
   Genes: WP_020333160.1

29. D-galactonate transport via proton symport, reversible
   D-Galactonate [extracellular space] + H+ [extracellular space] <-> D-Galactonate [cytosol] + H+ [cytosol]
   Genes: WP_020333153.1

30. Galactomannan transport via ABC system
   ATP [cytosol] + H2O [cytosol] + Galactomannan(n=4 repeat units mannose, alpha-1,4 man) [extracellular space] -> ADP [cytosol] + H+ [cytosol] + Phosphate [cytosol] + Galactomannan(n=4 repeat units mannose, alpha-1,4 man) [cytosol]
   Genes: WP_014230573.1 and WP_014232912.1

31. Galactomannan transport via ABC system
   ATP [cytosol] + H2O [cytosol] + Galactomannan(n=6 repeat units mannose, alpha-1,4 man) [extracellular space] -> ADP [cytosol] + H+ [cytosol] + Phosphate [cytosol] + Galactomannan(n=6 repeat units mannose, alpha-1,4 man) [cytosol]
   Genes: WP_014230573.1 and WP_014232912.1

32. Galactitol transport via PEP:Pyr PTS
   Phosphoenolpyruvate [cytosol] + Galactitol [extracellular space] -> Galactitol 1-phosphate [cytosol] + Pyruvate [cytosol]
   Genes: WP_005382043.1 and WP_020333346.1

33. D-galacturonate transport via proton symport, reversible
   D-Galacturonate [extracellular space] + H+ [extracellular space] <-> D-Galacturonate [cytosol] + H+ [cytosol]
   Genes: WP_020333153.1 or WP_020333561.1

34. D-glucosamine transport via PEP:Pyr PTS
   Phosphoenolpyruvate [cytosol] + D-Glucosamine [extracellular space] -> D-Glucosamine 6-phosphate [cytosol] + Pyruvate [cytosol]
   Genes: (WP_005382043.1 and WP_020333346.1) or (WP_014233083.1 and WP_020335921.1)

35. Gamma butyrobetaine transport in via ABC system
   ATP [cytosol] + H2O [cytosol] + Gamma-butyrobetaine [extracellular space] -> ADP [cytosol] + Gamma-butyrobetaine [cytosol] + H+ [cytosol] + Phosphate [cytosol]
   Genes: WP_020335180.1

36. D-glucose transport via ABC system, EC 3.6.3.17
   ATP [cytosol] + H2O [cytosol] + D-Glucose [extracellular space] -> ADP [cytosol] + D-Glucose [cytosol] + H+ [cytosol] + Phosphate [cytosol]
   Genes: WP_020335818.1

37. D-gluconate transport via proton symport, reversible
   D-Gluconate [extracellular space] + H+ [extracellular space] <-> D-Gluconate [cytosol] + H+ [cytosol]
   Genes: WP_014230461.1 or WP_020333747.1 or WP_020333928.1

38. D-glucose transport via PEP:Pyr PTS
   Phosphoenolpyruvate [cytosol] + D-Glucose [extracellular space] -> D-Glucose 6-phosphate [cytosol] + Pyruvate [cytosol]
   Genes: WP_020335632.1 or (WP_005382043.1 and WP_020333346.1) or (WP_014233083.1 and WP_020335632.1 and WP_020335921.1) or (WP_005382043.1 and WP_014231102.1 and WP_020333346.1 and WP_020333479.1) or (WP_005382043.1 and WP_014231102.1 and WP_020333346.1 and WP_020335630.1)

39. D-glucuronate transport via proton symport, reversible
   D-Glucuronate [extracellular space] + H+ [extracellular space] <-> D-Glucuronate [cytosol] + H+ [cytosol]
   Genes: WP_020333153.1 or WP_020333561.1

40. L-glutamine transport via ABC system, EC 3.6.3.21
   ATP [cytosol] + H2O [cytosol] + L-Glutamine [extracellular space] -> ADP [cytosol] + L-Glutamine [cytosol] + H+ [cytosol] + Phosphate [cytosol]
   Genes: WP_014234123.1 or (WP_020334931.1 and WP_024373041.1) or (WP_014234124.1 and WP_020333562.1 and WP_020333576.1) or (WP_020333443.1 and WP_024373041.1 and WP_024373042.1)

41. L-glutamate transport via ABC system, EC 3.6.3.21
   ATP [cytosol] + H2O [cytosol] + L-Glutamate [extracellular space] -> ADP [cytosol] + L-Glutamate [cytosol] + H+ [cytosol] + Phosphate [cytosol]
   Genes: (WP_020334934.1 and WP_020336404.1) or (WP_024373041.1 and WP_024373042.1)

42. L glutamate transport via proton symport  reversible
   L-Glutamate [extracellular space] + H+ [extracellular space] <-> L-Glutamate [cytosol] + H+ [cytosol]
   Genes: WP_014232414.1 or WP_014234981.1

43. Glucan transport via ATP transporter
   ATP [cytosol] + H2O [cytosol] + Beta-1,3/1,4-glucan (Barley, n=6, Glc beta1->3,4 Glc) [extracellular space] -> ADP [cytosol] + H+ [cytosol] + Phosphate [cytosol] + Beta-1,3/1,4-glucan (Barley, n=6, Glc beta1->3,4 Glc) [cytosol]

44. Glucan transport via ATP transporter
   ATP [cytosol] + H2O [cytosol] + Beta-1,3/1,4-glucan (Barley, n=4, Glc beta1->3,4 Glc) [extracellular space] -> ADP [cytosol] + H+ [cytosol] + Phosphate [cytosol] + Beta-1,3/1,4-glucan (Barley, n=4, Glc beta1->3,4 Glc) [cytosol]

45. Na+/glutamate symport
   L-Glutamate [extracellular space] + Sodium [extracellular space] -> L-Glutamate [cytosol] + Sodium [cytosol]
   Genes: WP_014232414.1 or WP_014234981.1 or WP_020333103.1 or WP_024372619.1

46. Glycerol 3 phosphate transport in via proton symport
   Glycerol 3-phosphate [extracellular space] + H+ [extracellular space] -> Glycerol 3-phosphate [cytosol] + H+ [cytosol]
   Genes: WP_020334317.1

47. Glycine transport via ABC system
   ATP [cytosol] + H2O [cytosol] + Glycine [periplasm] -> ADP [cytosol] + Glycine [cytosol] + H+ [cytosol] + Phosphate [cytosol]
   Genes: WP_020333223.1 or (WP_014231907.1 and WP_020333314.1 and WP_020333315.1 and WP_020333316.1)

48. Glycine betaine transport via ABC system
   ATP [cytosol] + H2O [cytosol] + Glycine betaine [extracellular space] -> ADP [cytosol] + Glycine betaine [cytosol] + H+ [cytosol] + Phosphate [cytosol]
   Genes: WP_014233073.1 or WP_020335180.1

49. Glycine betaine transport via proton symport, reversible
   Glycine betaine [extracellular space] + H+ [extracellular space] <-> Glycine betaine [cytosol] + H+ [cytosol]
   Genes: WP_014234588.1 or WP_020335534.1

50. Sn-Glycerol 3-phosphate transport via ABC system, EC 3.6.3.20
   ATP [cytosol] + H2O [cytosol] + Glycerol 3-phosphate [extracellular space] -> ADP [cytosol] + Glycerol 3-phosphate [cytosol] + H+ [cytosol] + Phosphate [cytosol]
   Genes: WP_020334372.1

51. Glycerol-3-phosphate : phosphate antiporter
   Phosphate [cytosol] + Glycerol 3-phosphate [extracellular space] -> Glycerol 3-phosphate [cytosol] + Phosphate [extracellular space]
   Genes: WP_020334317.1

52. Hexadecanoate transport via proton symport
   H+ [extracellular space] + Hexadecanoate (n-C16:0) [extracellular space] -> H+ [cytosol] + Hexadecanoate (n-C16:0) [cytosol]
   Genes: WP_020334905.1

53. Hexadecanoate transport via proton symport
   H+ [periplasm] + Hexadecanoate (n-C16:0) [periplasm] -> H+ [cytosol] + Hexadecanoate (n-C16:0) [cytosol]
   Genes: WP_020334905.1 or WP_020335769.1

54. Hexanesulfonate transport via ABC system
   ATP [cytosol] + H2O [cytosol] + Hexanesulfonate [extracellular space] -> ADP [cytosol] + H+ [cytosol] + Phosphate [cytosol] + Hexanesulfonate [cytosol]
   Genes: WP_020335112.1 and WP_020335113.1

55. Mercury transport
   Hg2+ [extracellular space] <-> Hg2+ [cytosol]

56. L-histidine transport via ABC system, EC 3.6.3.21
   ATP [cytosol] + H2O [cytosol] + L-Histidine [extracellular space] -> ADP [cytosol] + H+ [cytosol] + L-Histidine [cytosol] + Phosphate [cytosol]
   Genes: WP_014231302.1 and WP_014231304.1

57. L histidine reversible transport via proton symport
   H+ [extracellular space] + L-Histidine [extracellular space] <-> H+ [cytosol] + L-Histidine [cytosol]
   Genes: WP_152490621.1

58. Hydroquinone transport inout via proton symport
   H+ [extracellular space] + Hydroquinone [extracellular space] <-> H+ [cytosol] + Hydroquinone [cytosol]

59. L-isoleucine transport via ABC system
   ATP [cytosol] + H2O [cytosol] + L-Isoleucine [extracellular space] -> ADP [cytosol] + H+ [cytosol] + L-Isoleucine [cytosol] + Phosphate [cytosol]
   Genes: (WP_014233946.1 and WP_020334353.1 and WP_020334354.1) or (WP_014233946.1 and WP_014233948.1 and WP_020333223.1 and WP_020333761.1)

60. L isoleucine reversible transport via proton symport
   H+ [extracellular space] + L-Isoleucine [extracellular space] <-> H+ [cytosol] + L-Isoleucine [cytosol]
   Genes: WP_014230844.1 or WP_020335308.1

61. Inositol transport in via ABC transport
   ATP [cytosol] + H2O [cytosol] + Myo-Inositol [extracellular space] -> ADP [cytosol] + H+ [cytosol] + Myo-Inositol [cytosol] + Phosphate [cytosol]
   Genes: WP_020332979.1

62. Inositol transport in via proton symport
   H+ [extracellular space] + Myo-Inositol [extracellular space] <-> H+ [cytosol] + Myo-Inositol [cytosol]

63. Potassium transport via uniport (facilitated diffusion)
   Potassium [extracellular space] -> Potassium [cytosol]
   Genes: WP_020332897.1

64. Cysteate transport via ABC system
   ATP [cytosol] + H2O [cytosol] + L-Cysteate [extracellular space] -> ADP [cytosol] + H+ [cytosol] + Phosphate [cytosol] + L-Cysteate [cytosol]
   Genes: WP_020335112.1 and WP_020335113.1

65. L-leucine transport via ABC system
   ATP [cytosol] + H2O [cytosol] + L-Leucine [extracellular space] -> ADP [cytosol] + H+ [cytosol] + L-Leucine [cytosol] + Phosphate [cytosol]
   Genes: (WP_014233946.1 and WP_020334353.1 and WP_020334354.1) or (WP_014233946.1 and WP_014233948.1 and WP_020333223.1 and WP_020333761.1)

66. L leucine reversible transport via proton symport
   H+ [extracellular space] + L-Leucine [extracellular space] <-> H+ [cytosol] + L-Leucine [cytosol]
   Genes: WP_014230844.1 or WP_020335308.1

67. L-leucine transport in via sodium symport
   L-Leucine [periplasm] + Sodium [periplasm] <-> L-Leucine [cytosol] + Sodium [cytosol]
   Genes: WP_014230844.1

68. L LACt3
   L-Lactate [cytosol] + H+ [extracellular space] -> H+ [cytosol] + L-Lactate [extracellular space]
   Genes: WP_020336078.1

69. Laminoribiose transport via ABC-transporter
   ATP [cytosol] + H2O [cytosol] + Laminaribiose [extracellular space] -> ADP [cytosol] + H+ [cytosol] + Phosphate [cytosol] + Laminaribiose [cytosol]
   Genes: WP_014232910.1 and WP_020335710.1

70. L lysine transport out via proton antiport reversible
   L-Lysine [cytosol] + H+ [extracellular space] -> H+ [cytosol] + L-Lysine [extracellular space]
   Genes: WP_020335305.1

71. Malate HNa lactate antiporter
   L-Lactate [cytosol] + Sodium [cytosol] + 2 H+ [extracellular space] + L-Malate [extracellular space] -> 2 H+ [cytosol] + L-Malate [cytosol] + L-Lactate [extracellular space] + Sodium [extracellular space]
   Genes: WP_014232558.1

72. L malate reversible transport via proton symport
   H+ [extracellular space] + L-Malate [extracellular space] <-> H+ [cytosol] + L-Malate [cytosol]
   Genes: WP_020333679.1 or WP_020334774.1

73. Maltose transport via ABC system, EC 3.6.3.19
   ATP [cytosol] + H2O [cytosol] + Maltose [extracellular space] -> ADP [cytosol] + H+ [cytosol] + Maltose [cytosol] + Phosphate [cytosol]
   Genes: WP_020335818.1 or (WP_014234862.1 and WP_014234864.1 and WP_014234865.1 and WP_014235001.1 and WP_020335420.1)

74. MALTHPabc
   ATP [cytosol] + H2O [cytosol] + Maltoheptaose [extracellular space] -> ADP [cytosol] + H+ [cytosol] + Maltoheptaose [cytosol] + Phosphate [cytosol]
   Genes: WP_020335818.1

75. Maltohexaose transport via ABC system
   ATP [cytosol] + H2O [cytosol] + Maltohexaose [extracellular space] -> ADP [cytosol] + H+ [cytosol] + Maltohexaose [cytosol] + Phosphate [cytosol]
   Genes: WP_014234862.1 and WP_014234864.1 and WP_014234865.1 and WP_014235001.1 and WP_020335420.1

76. Maltose transport via PEP:Pyr PTS
   Phosphoenolpyruvate [cytosol] + Maltose [extracellular space] -> Maltose 6'-phosphate [cytosol] + Pyruvate [cytosol]
   Genes: (WP_014233083.1 and WP_020335921.1) or (WP_005382043.1 and WP_014231102.1 and WP_014235001.1 and WP_020333346.1 and WP_020333479.1)

77. Maltotriose transport via ABC system, EC 3.6.3
   ATP [cytosol] + H2O [cytosol] + Maltotriose [extracellular space] -> ADP [cytosol] + H+ [cytosol] + Maltotriose [cytosol] + Phosphate [cytosol]
   Genes: WP_014234862.1 and WP_014234864.1 and WP_014234865.1 and WP_014235001.1 and WP_020335420.1

78. MAN1P transport inout via proton symport
   H+ [extracellular space] + D-Mannose 1-phosphate [extracellular space] <-> H+ [cytosol] + D-Mannose 1-phosphate [cytosol]

79. Mannobiose transport via ABC transporter
   ATP [cytosol] + H2O [cytosol] + Mannobiose (beta-1,4) [extracellular space] -> ADP [cytosol] + H+ [cytosol] + Phosphate [cytosol] + Mannobiose (beta-1,4) [cytosol]
   Genes: WP_014232909.1 and WP_014232911.1

80. D-mannose transport via PEP:Pyr PTS
   Phosphoenolpyruvate [cytosol] + D-Mannose [extracellular space] -> D-Mannose 6-phosphate [cytosol] + Pyruvate [cytosol]
   Genes: (WP_005382043.1 and WP_020333346.1) or (WP_014233083.1 and WP_020335921.1)

81. Mannotriose transport via ABC transporter
   ATP [cytosol] + H2O [cytosol] + Mannotriose (beta-1,4) [extracellular space] -> ADP [cytosol] + H+ [cytosol] + Phosphate [cytosol] + Mannotriose (beta-1,4) [cytosol]
   Genes: WP_014232909.1 and WP_014232911.1

82. L-methionine transport via ABC system
   ATP [cytosol] + H2O [cytosol] + L-Methionine [extracellular space] -> ADP [cytosol] + H+ [cytosol] + L-Methionine [cytosol] + Phosphate [cytosol]
   Genes: WP_014233312.1 or WP_020333576.1 or (WP_014231033.1 and WP_014231035.1 and WP_020333714.1)

83. L methionine S oxide transport via ABC system
   ATP [cytosol] + H2O [cytosol] + L Methionine S oxide [extracellular space] -> ADP [cytosol] + H+ [cytosol] + Phosphate [cytosol] + L Methionine S oxide [cytosol]
   Genes: WP_014233312.1 or WP_020333576.1

84. L methionine R oxide transport via ABC system
   ATP [cytosol] + H2O [cytosol] + L methionine R oxide [extracellular space] -> ADP [cytosol] + H+ [cytosol] + Phosphate [cytosol] + L methionine R oxide [cytosol]
   Genes: WP_014233312.1 or WP_020333576.1

85. Magnesium transport in/out via permease (no H+)
   Magnesium [extracellular space] -> Magnesium [cytosol]
   Genes: WP_014232829.1 or WP_014232897.1 or WP_014233084.1

86. Manganese transport via ABC system, EC 3.6.3.35
   ATP [cytosol] + H2O [cytosol] + Mn2+ [extracellular space] -> ADP [cytosol] + H+ [cytosol] + Mn2+ [cytosol] + Phosphate [cytosol]
   Genes: WP_020335262.1

87. Mannitol transport via PEP:Pyr PTS
   Phosphoenolpyruvate [cytosol] + D-Mannitol [extracellular space] -> D-Mannitol 1-phosphate [cytosol] + Pyruvate [cytosol]
   Genes: (WP_014233083.1 and WP_020335921.1) or (WP_005382043.1 and WP_020333346.1 and WP_020335855.1)

88. Molybdate transport via ABC system, EC 3.6.3.29
   ATP [cytosol] + H2O [cytosol] + Molybdate [extracellular space] -> ADP [cytosol] + H+ [cytosol] + Molybdate [cytosol] + Phosphate [cytosol]
   Genes: WP_020333822.1 or WP_020334373.1 or WP_020335660.1 or (WP_020333821.1 and WP_020333822.1) or (WP_020333822.1 and WP_020335660.1) or (WP_020334373.1 and WP_020335660.1)

89. Methanesulfonate transport via ABC system
   ATP [cytosol] + H2O [cytosol] + Methanesulfonate [extracellular space] -> ADP [cytosol] + H+ [cytosol] + Methanesulfonate [cytosol] + Phosphate [cytosol]
   Genes: WP_020335112.1 and WP_020335113.1

90. NADH: quinone oxidoreductas, NQR-type
   4 H+ [cytosol] + Sodium [cytosol] + NADH [cytosol] + Ubiquinone-8 [cytosol] -> NAD+ [cytosol] + Ubiquinol-8 [cytosol] + 3 H+ [periplasm] + Sodium [periplasm]
   Genes: WP_014232789.1 and WP_014232790.1 and WP_014232791.1 and WP_014232793.1 and WP_014232794.1 and WP_020335166.1

91. Sodium proton antiporter (H:NA is 2)
   Sodium [cytosol] + 2 H+ [extracellular space] -> 2 H+ [cytosol] + Sodium [extracellular space]
   Genes: WP_014232548.1

92. Ammonia ireversible transport (periplasm)
   H+ [periplasm] + Ammonium [periplasm] -> H+ [cytosol] + Ammonium [cytosol]
   Genes: WP_014232922.1

93. Nickel transport via ABC system, EC 3.6.3.24
   ATP [cytosol] + H2O [cytosol] + Nickel [extracellular space] -> ADP [cytosol] + H+ [cytosol] + Nickel [cytosol] + Phosphate [cytosol]
   Genes: WP_020334791.1 or WP_020335011.1

94. Octadecanoate transport via proton symport
   H+ [extracellular space] + Octadecanoate (n-C18:0) [extracellular space] -> H+ [cytosol] + Octadecanoate (n-C18:0) [cytosol]
   Genes: WP_020334905.1

95. Octadecanoate transport via proton symport
   H+ [periplasm] + Octadecanoate (n-C18:0) [periplasm] -> H+ [cytosol] + Octadecanoate (n-C18:0) [cytosol]
   Genes: WP_020334585.1

96. Octadecenoate transport via proton symport
   H+ [periplasm] + Octadecenoate (n-C18:1) [periplasm] -> H+ [cytosol] + Octadecenoate (n-C18:1) [cytosol]
   Genes: WP_020334585.1

97. Pdima translocase
   Phthiocerol dimycocerosate A (Mtb) [cytosol] -> Phthiocerol dimycocerosate A (Mtb) [extracellular space]

98. Phosphate transport via ABC system, EC 3.6.3.27
   ATP [cytosol] + H2O [cytosol] + Phosphate [extracellular space] -> ADP [cytosol] + H+ [cytosol] + 2 Phosphate [cytosol]
   Genes: WP_014234499.1 or WP_014234909.1 or (WP_014234909.1 and WP_014234910.1 and WP_014234911.1 and WP_014234912.1)

99. Phosphate transport in/out via three Na+ symporter
   3 Sodium [extracellular space] + Phosphate [extracellular space] -> 3 Sodium [cytosol] + Phosphate [cytosol]
   Genes: WP_024372782.1

100. L-proline transport via ABC system
   ATP [cytosol] + H2O [cytosol] + L-Proline [extracellular space] -> ADP [cytosol] + H+ [cytosol] + Phosphate [cytosol] + L-Proline [cytosol]
   Genes: WP_020335818.1 or (WP_014231965.1 and WP_020336359.1 and WP_020336361.1)

101. Putrescine transport via ABC system, EC 3.6.3.31
   ATP [cytosol] + H2O [cytosol] + Putrescine [extracellular space] -> ADP [cytosol] + H+ [cytosol] + Phosphate [cytosol] + Putrescine [cytosol]
   Genes: WP_020334372.1 or WP_020334419.1 or (WP_020334372.1 and WP_020334421.1 and WP_020334423.1) or (WP_014231257.1 and WP_014231259.1 and WP_014231260.1 and WP_020332831.1) or (WP_014231825.1 and WP_014231828.1 and WP_020333276.1 and WP_024372678.1)

102. Agmatine/putrescine antiporter (periplasm)
   Putrescine [cytosol] + Agmatine [periplasm] <-> Agmatine [cytosol] + Putrescine [periplasm]
   Genes: WP_020333852.1

103. Raffinose transport in via proton symport
   H+ [extracellular space] + Raffinose [extracellular space] -> H+ [cytosol] + Raffinose [cytosol]

104. L-rhamnose transport (ATP-dependent)
   ATP [cytosol] + H2O [cytosol] + L-Rhamnose [extracellular space] -> ADP [cytosol] + H+ [cytosol] + Phosphate [cytosol] + L-Rhamnose [cytosol]
   Genes: WP_014232913.1 and WP_014235060.1 and WP_020334569.1 and WP_020334988.1 and WP_020335711.1

105. Ferredoxin:NAD oxidoreductase ( 2 protons traslocation)
   3 H+ [cytosol] + NAD+ [cytosol] + Ferredoxin (reduced form 4:2) [cytosol] -> NADH [cytosol] + 2 H+ [extracellular space] + Ferredoxin (oxidized form 4:2) [cytosol]
   Genes: WP_014232537.1 and WP_014232538.1 and WP_020333838.1 and WP_020333839.1 and WP_020335672.1 and WP_020335675.1

106. Salicin transport via PEP:Pyr PTS
   Phosphoenolpyruvate [cytosol] + Salicin [extracellular space] -> Pyruvate [cytosol] + Salicin 6-phosphate [cytosol]
   Genes: WP_014233083.1 and WP_020333854.1 and WP_020335921.1

107. L-serine transport via ABC system (periplasm)
   ATP [cytosol] + H2O [cytosol] + L-Serine [periplasm] -> ADP [cytosol] + H+ [cytosol] + Phosphate [cytosol] + L-Serine [cytosol]
   Genes: WP_020333223.1

108. L serine reversible transport via proton symport
   H+ [extracellular space] + L-Serine [extracellular space] <-> H+ [cytosol] + L-Serine [cytosol]
   Genes: WP_020334957.1

109. SKMt2
   H+ [extracellular space] + Shikimate [extracellular space] <-> H+ [cytosol] + Shikimate [cytosol]
   Genes: WP_020333218.1

110. Sulfate transport in via proton symport
   H+ [extracellular space] + Sulfate [extracellular space] -> H+ [cytosol] + Sulfate [cytosol]
   Genes: WP_014232500.1 or WP_020333466.1

111. Spermidine transport via ABC system, EC 3.6.3.31
   ATP [cytosol] + H2O [cytosol] + Spermidine [extracellular space] -> ADP [cytosol] + H+ [cytosol] + Phosphate [cytosol] + Spermidine [cytosol]
   Genes: WP_020334372.1 or WP_020334419.1 or (WP_020334372.1 and WP_020334421.1 and WP_020334423.1) or (WP_014231825.1 and WP_014231828.1 and WP_020333276.1 and WP_024372678.1)

112. Sulfur diffusion
   Sulfur [extracellular space] <-> Sulfur [cytosol]
   Genes: none (spontaneous)

113. Succinate efflux via proton symport
   H+ [cytosol] + Succinate [cytosol] -> H+ [extracellular space] + Succinate [extracellular space]
   Genes: WP_020334755.1

114. Sucrose transport via PEP:Pyr PTS
   Phosphoenolpyruvate [cytosol] + Sucrose [extracellular space] -> Pyruvate [cytosol] + Sucrose 6-phosphate [cytosol]
   Genes: WP_014235004.1 or (WP_014233083.1 and WP_020335921.1) or (WP_005382043.1 and WP_014231102.1 and WP_020333346.1) or (WP_014233083.1 and WP_020335853.1 and WP_020335921.1)

115. Sulfate transport via ABC system, EC 3.6.3.25
   ATP [cytosol] + H2O [cytosol] + Sulfate [extracellular space] -> ADP [cytosol] + H+ [cytosol] + Phosphate [cytosol] + Sulfate [cytosol]
   Genes: WP_020332979.1 or WP_020333822.1 or WP_020334373.1 or WP_020334419.1 or WP_020335126.1 or WP_020335660.1 or (WP_020332979.1 and WP_024372734.1) or (WP_020333822.1 and WP_020335660.1) or (WP_020334373.1 and WP_020335660.1)

116. Taurine transport via ABC system, EC 3.6.3.36
   ATP [cytosol] + H2O [cytosol] + Taurine [extracellular space] -> ADP [cytosol] + H+ [cytosol] + Phosphate [cytosol] + Taurine [cytosol]
   Genes: (WP_020335112.1 and WP_020335113.1) or (WP_014235081.1 and WP_020335006.1 and WP_029791294.1)

117. Thiamine transport via ABC system
   ATP [cytosol] + H2O [cytosol] + Thiamin [extracellular space] -> ADP [cytosol] + H+ [cytosol] + Phosphate [cytosol] + Thiamin [cytosol]
   Genes: WP_020335828.1 and WP_020335829.1 and WP_020335830.1

118. Thymidine transport in via proton symport
   H+ [extracellular space] + Thymidine [extracellular space] -> H+ [cytosol] + Thymidine [cytosol]
   Genes: WP_014232868.1

119. L threonine reversible transport via proton symport
   H+ [extracellular space] + L-Threonine [extracellular space] <-> H+ [cytosol] + L-Threonine [cytosol]
   Genes: WP_020335835.1

120. Trehalose  transport via ABC system
   ATP [cytosol] + H2O [cytosol] + Trehalose [extracellular space] -> ADP [cytosol] + H+ [cytosol] + Phosphate [cytosol] + Trehalose [cytosol]
   Genes: WP_020335818.1

121. Trehalose transport via PEP:Pyr PTS, EC 2.7.1.69
   Phosphoenolpyruvate [cytosol] + Trehalose [extracellular space] -> Pyruvate [cytosol] + Alpha,alpha'-Trehalose 6-phosphate [cytosol]
   Genes: (WP_014233083.1 and WP_020335921.1) or (WP_005382043.1 and WP_014231038.1 and WP_014231102.1 and WP_020333346.1)

122. L tryptophan reversible transport via proton symport
   H+ [extracellular space] + L-Tryptophan [extracellular space] <-> H+ [cytosol] + L-Tryptophan [cytosol]
   Genes: WP_020333498.1

123. Thiosulfate transport via ABC system, EC 3.6.3.25
   ATP [cytosol] + H2O [cytosol] + Thiosulfate [extracellular space] -> ADP [cytosol] + H+ [cytosol] + Phosphate [cytosol] + Thiosulfate [cytosol]
   Genes: WP_020332979.1 or WP_020333822.1 or WP_020334373.1 or WP_020334419.1 or WP_020335126.1 or WP_020335660.1 or (WP_020333822.1 and WP_020335660.1) or (WP_020334373.1 and WP_020335660.1)

124. Tetradecanoate transport via proton symport
   H+ [extracellular space] + Tetradecanoate (n-C14:0) [extracellular space] -> H+ [cytosol] + Tetradecanoate (n-C14:0) [cytosol]
   Genes: WP_020334905.1

125. L tyrosine reversible transport via proton symport
   H+ [extracellular space] + L-Tyrosine [extracellular space] <-> H+ [cytosol] + L-Tyrosine [cytosol]
   Genes: WP_014231754.1

126. Uracil transport in via proton symport
   H+ [extracellular space] + Uracil [extracellular space] -> H+ [cytosol] + Uracil [cytosol]
   Genes: WP_014232730.1

127. L-valine transport via ABC system
   ATP [cytosol] + H2O [cytosol] + L-Valine [extracellular space] -> ADP [cytosol] + H+ [cytosol] + Phosphate [cytosol] + L-Valine [cytosol]
   Genes: (WP_014233946.1 and WP_020334353.1 and WP_020334354.1) or (WP_014233946.1 and WP_014233948.1 and WP_020333223.1 and WP_020333761.1)

128. L valine reversible transport via proton symport
   H+ [extracellular space] + L-Valine [extracellular space] <-> H+ [cytosol] + L-Valine [cytosol]
   Genes: WP_014230844.1 or WP_020335308.1

129. Xanthine transport in via proton symport
   H+ [extracellular space] + Xanthine [extracellular space] -> H+ [cytosol] + Xanthine [cytosol]
   Genes: WP_014230556.1

130. Xylotriose ABC transport
   ATP [cytosol] + H2O [cytosol] + Xylotriose [extracellular space] -> ADP [cytosol] + H+ [cytosol] + Phosphate [cytosol] + Xylotriose [cytosol]

131. D-xylose transport via ABC system
   ATP [cytosol] + H2O [cytosol] + D-Xylose [extracellular space] -> ADP [cytosol] + H+ [cytosol] + Phosphate [cytosol] + D-Xylose [cytosol]
   Genes: WP_020333160.1 or WP_020335818.1 or (WP_014232913.1 and WP_014235060.1 and WP_020334569.1 and WP_020334988.1 and WP_020335711.1)

132. Oligo-xylan ABC transport
   ATP [cytosol] + H2O [cytosol] + Xylan (4 backbone units, 1 glcur side chain) [extracellular space] -> ADP [cytosol] + H+ [cytosol] + Phosphate [cytosol] + Xylan (4 backbone units, 1 glcur side chain) [cytosol]
   Genes: WP_014232913.1 and WP_014235060.1 and WP_020334569.1 and WP_020334988.1 and WP_020335711.1

133. Xylobiose ABC transport
   ATP [cytosol] + H2O [cytosol] + Xylobiose [extracellular space] -> ADP [cytosol] + H+ [cytosol] + Phosphate [cytosol] + Xylobiose [cytosol]

134. D-xylose transport in via proton symport
   H+ [extracellular space] + D-Xylose [extracellular space] -> H+ [cytosol] + D-Xylose [cytosol]
   Genes: WP_020336445.1

135. Acetoin transport via ABC system
   ATP [cytosol] + H2O [cytosol] + R Acetoin [extracellular space] -> ADP [cytosol] + H+ [cytosol] + Phosphate [cytosol] + R Acetoin [cytosol]
   Genes: WP_020334894.1 and WP_020335052.1 and WP_020335060.1

136. Acetoin efflux  via ABC system
   ATP [cytosol] + H2O [cytosol] + R Acetoin [cytosol] -> ADP [cytosol] + H+ [cytosol] + Phosphate [cytosol] + R Acetoin [extracellular space]
   Genes: WP_020334894.1 and WP_020335052.1 and WP_020335060.1

137. Formate transport in via proton symport
   Formate [extracellular space] + H+ [extracellular space] -> Formate [cytosol] + H+ [cytosol]
   Genes: WP_014231503.1 or WP_020334836.1

138. Formate transport via diffusion
   Formate [cytosol] -> Formate [extracellular space]
   Genes: WP_014231503.1

139. D-ribose transport via ABC system, EC 3.6.3.17
   ATP [cytosol] + H2O [cytosol] + D-Ribose [extracellular space] -> ADP [cytosol] + H+ [cytosol] + Phosphate [cytosol] + D-Ribose [cytosol]
   Genes: WP_020333160.1 or WP_020335818.1 or (WP_020333160.1 and WP_020333162.1 and WP_020333163.1) or (WP_020334732.1 and WP_020334733.1 and WP_020334734.1 and WP_020334735.1)

140. D ribose transport out via ABC system
   ATP [cytosol] + H2O [cytosol] + D-Ribose [cytosol] -> ADP [cytosol] + H+ [cytosol] + Phosphate [cytosol] + D-Ribose [extracellular space]
   Genes: WP_020333160.1 and WP_020333162.1 and WP_020333163.1

141. Zinc transport out via antiport
   Zinc [cytosol] + H+ [extracellular space] + Potassium [extracellular space] -> H+ [cytosol] + Potassium [cytosol] + Zinc [extracellular space]
   Genes: WP_024373004.1

142. Zinc transport via ABC system, EC 3.6.3.5
   ATP [cytosol] + H2O [cytosol] + Zinc [extracellular space] -> ADP [cytosol] + H+ [cytosol] + Phosphate [cytosol] + Zinc [cytosol]
   Genes: WP_020335262.1